Histidine metabolism in Millionella massiliensis Marseille P3215
Subsystem of EMBL GEMs Millionella massiliensis Marseille P3215, a genome-scale metabolic model of Millionella massiliensis Marseille P3215. It holds 10 reactions and 8 genes.
The model file names no subsystems; reactions are grouped by the subsystem or pathway that their identifiers have in BiGG, VMH, KEGG or MetaCyc, so a group may be only a fragment of its pathway.

- ATP + Alpha-D-Ribose 5-phosphate ⇌ AMP + H+ + 5-Phospho-alpha-D-ribose 1-diphosphate in the cytosol. Phosphoribosylpyrophosphate synthetase (EC 2.7.6.1), encoded by WP_071133919.1.
- ATP + 5-Phospho-alpha-D-ribose 1-diphosphate → Diphosphate + 1-(5-Phosphoribosyl)-ATP in the cytosol. ATP phosphoribosyltransferase (EC 2.4.2.17), encoded by WP_071134428.1.
- H2O + 1-(5-Phosphoribosyl)-ATP → H+ + Diphosphate + 1-(5-Phosphoribosyl)-AMP in the cytosol. Phosphoribosyl-ATP pyrophosphatase (EC 3.6.1.31), encoded by WP_071134434.1.
- H2O + 1-(5-Phosphoribosyl)-AMP → 1-(5-Phosphoribosyl)-5-[(5-phosphoribosylamino)methylideneamino]imidazole-4-carboxamide in the cytosol. Phosphoribosyl-AMP cyclohydrolase (EC 3.5.4.19), encoded by WP_071134434.1.
- 1-(5-Phosphoribosyl)-5-[(5-phosphoribosylamino)methylideneamino]imidazole-4-carboxamide ⇌ 5-[(5-phospho-1-deoxyribulos-1-ylamino)methylideneamino]-1-(5-phosphoribosyl)imidazole-4-carboxamide in the cytosol. 1-(5-phosphoribosyl)-5-[(5-phosphoribosylamino)methylideneamino)imidazole-4-carboxamide isomerase (EC 5.3.1.16), encoded by WP_071134432.1.
- L-Glutamine + 5-[(5-phospho-1-deoxyribulos-1-ylamino)methylideneamino]-1-(5-phosphoribosyl)imidazole-4-carboxamide → 5-Amino-1-(5-Phospho-D-ribosyl)imidazole-4-carboxamide + D-erythro-1-(Imidazol-4-yl)glycerol 3-phosphate + L-Glutamate + H+ in the cytosol. Imidazole-glycerol-3-phosphate synthase (EC 4.1.3.-), encoded by WP_071134433.1.
- D-erythro-1-(Imidazol-4-yl)glycerol 3-phosphate → H2O + 3-(Imidazol-4-yl)-2-oxopropyl phosphate in the cytosol. Imidazoleglycerol-phosphate dehydratase (EC 4.2.1.19), no gene assigned.
- L-Glutamate + 3-(Imidazol-4-yl)-2-oxopropyl phosphate → 2-Oxoglutarate + L-Histidinol phosphate in the cytosol. Histidinol-phosphate transaminase (EC 2.6.1.9), encoded by WP_071135069.1.
- H2O + L-Histidinol phosphate → L-Histidinol + Phosphate in the cytosol. Histidinol-phosphatase (EC 3.1.3.15), encoded by WP_071135558.1.
- H2O + L-Histidinol + 2 NAD+ → 3 H+ + L-Histidine + 2 NADH in the cytosol. Histidinol dehydrogenase (EC 1.1.1.23), encoded by WP_071134429.1.